A KEGG organism pathway
Organism: Poecilia latipinna (sailfin molly) (Eukaryotes > Animals > Fishes > other Teleostei)
The steps and any description are KEGG's general ones. This genome's genes are matched to them by orthology.

Interactions and regulation (reference wiring, genes placed by orthology)
Key: -> activation, -| inhibition, => induced expression, =| repressed expression, --- binding, -+- dissociation, ..> indirect effect, -/- lost interaction, ... state change.
L-Glutamate is linked to grm5b/106950589 [GRM5], grm2a group (grm2a, grm3, grm4, grm7, 106959008 [GRM2], 106937317 [GRM8]), grin3a group (grin3a, grin3bb, grin1, grin2aa, grin2da, 106960665 [GRIN3B], 106942797 [GRIN1]), gria2b group (gria2b, 106954491 [GRIA2], 106947084 [GRIA3], 106959835 [GRIA4]), grik2/grik3/grik4 and slc1a1 group (slc1a1, slc1a2b, slc1a2a, slc1a9, slc1a6, slc1a7a, slc1a8b, 106939346 [SLC1A1], 106939347 [SLC1A1], 106939348 [SLC1A1], 106949119 [SLC1A1], 106957207 [SLC1A1], 106963019 [SLC1A1], 106963020 [SLC1A1], 106963028 [SLC1A1], 106942541 [SLC1A3], 106953454 [SLC1A3], 106936268 [SLC1A6], 106937553 [SLC1A7], 106940046 [SLC1A7], 106940621 [SLC1A7]) (relation type not given)
grm5b/106950589 [GRM5] -> 106954508 [GNAQ]/106963571 [GNAQ]; gnas/106965147 [GNAS]
106954508 [GNAQ]/106963571 [GNAQ] -> plcb1 group (plcb1, plcb3, plcb2, plcb4b)
plcb1 group is linked to prkcab group (prkcab, prkcaa, prkcbb, prkcg, 106939953 [PRKCB]) via Diacylglycerol
gnas/106965147 [GNAS] -> adcy1 group (adcy1, adcy2b, adcy3a, adcy3b, adcy5, adcy6a, adcy7, adcy9b, adcy9a, 106949352 [ADCY2], 106938827 [ADCY6], 106938828 [ADCY6], 106949201 [ADCY8], 106950379 [ADCY8], 106955875 [ADCY8])
adcy1 group is linked to prkacab group (prkacab, prkacb, 106941471 [PKA], 106946593 [PKA], 106955448 [PKA]) via 3',5'-Cyclic AMP
grm2a group -> gnb5a group (gnb5a, gnb5b, gnai3, gnai2b, gnai1, gnao1b, gnb1, gnb2, gnb3a, gnb3b, gng3, gng4, gng5, gng7, gng10, gngt1, gngt2b, gng2, gng12a, gng12b, gnb4, gng8, 106950501 [GNAI], 106956600 [GNAI], 106939917 [GNAO], 106936595 [GNB1], 106935377 [GNG5], 106958902 [GNG5], 106960595 [GNG5], 106939862 [GNG13], 106962235 [GNG12], 106959862 [GNB4])
gnb5a group -| adcy2b group (adcy1, adcy2b, adcy3a, adcy3b, adcy5, adcy6a, adcy7, adcy9b, adcy9a, 106949352 [ADCY2], 106938827 [ADCY6], 106938828 [ADCY6], 106949201 [ADCY8], 106950379 [ADCY8], 106955875 [ADCY8], 106944852 [GABRR])
Calcium cation/Sodium cation is linked to grin3a group (relation type not given)
Sodium cation is linked to gria2b group (relation type not given)
L-Adrenaline/L-Noradrenaline is linked to adra1d group (adra1d, adra1b, adra1aa, 106934711 [ADRA1B]), adrb1/106940104 [ADRB2], adra2a group (adra2a, adra2b, 106947695 [ADRA2A], 106945756 [ADRA2C], 106951016 [ADRA2C]) and slc6a2 (relation type not given)
adra1d group -> gna11b group (gna11b, 106955270 [GNA11], 106954508 [GNAQ], 106963571 [GNAQ])
gna11b group -> plcb1 group
adra2a group -> gnb5a group
gnb5a group -| adcy1 group
adrb1/106940104 [ADRB2] -> gnas/106965147 [GNAS]
L-Adrenaline/L-Noradrenaline is linked to slc18a2/106953392 [SLC18A1_2] (relation type not given)
Sodium cation/Calcium cation is linked to grik2/grik3/grik4 (relation type not given)
L-Glutamate is linked to slc17a6b group (slc17a6b, slc17a6a, slc17a8, slc17a7a, 106937420 [SLC17A6_7_8]) (relation type not given)
Histamine is linked to hrh1/106947968 [HRH1] (relation type not given)
hrh1/106947968 [HRH1] -> gna11b group
Histamine is linked to slc18a2/106953392 [SLC18A1_2] (relation type not given)
4-Aminobutanoate is linked to gabbr1a/gabbr2, gabra5 group (gabra5, gabra6b, gabra2b, gabrb1, gabrb2a, gabrd, gabrg3, gabrg2, gabrb4, 106944852 [GABRR], 106946502 [GABRB], 106948642 [GABRB], 106941861 [GABRG], 106946501 [GABRG], 106936437 [GABRP]) and slc6a1b group (slc6a1b, slc6a11b, 106948097 [SLC6A1], 106961375 [SLC6A1], 106936245 [SLC6A12], 106940706 [SLC6A12], 106959880 [SLC6A12], 106964594 [SLC6A12], 106936242 [SLC6A13], 106953550 [SLC6A13], 106953552 [SLC6A13], 106953628 [SLC6A13], 106958323 [SLC6A13], 106960938 [SLC6A13], 106961378 [SLC6A13]) (relation type not given)
gabbr1a/gabbr2 -> gnb5a group
Glycine is linked to glra1 group (glra1, glrbb, glra3, 106954493 [GLRB]) and slc6a5/slc6a9 (relation type not given)
Cl- is linked to glra1 group (relation type not given)
4-Aminobutanoate is linked to slc32a1/106952908 [SLC32A]/106962632 [SLC32A] (relation type not given)
ATP/ADP/UTP is linked to p2ry2.1 group (p2ry2.1, p2ry4, p2ry6, 106946926 [P2RY4]) (relation type not given)
p2ry2.1 group -> gna11b group
Acetylcholine is linked to chrm5b group (chrm5b, 106960991 [CHRM1], 106934551 [CHRM3], 106940597 [CHRM5]), chrm2a group (chrm2a, chrm4b, 106956603 [CHRM2], 106964541 [CHRM4]) and chrna3 group (chrna3, chrna7a, chrnb4, 106941279 [CHRNA4], 106946609 [CHRNA7], 106961695 [CHRNA6]) (relation type not given)
chrm2a group -> gnb5a group
chrm5b group -> gna11b group
Glycine is linked to slc32a1/106952908 [SLC32A]/106962632 [SLC32A] (relation type not given)
ADP/UDP-glucose is linked to p2ry12/106960845 [P2RY13] (relation type not given)
p2ry12/106960845 [P2RY13] -> gnb5a group
ATP is linked to p2rx2 group (p2rx2, p2rx5, 106963776 [P2RX3], 106934409 [P2RX4]) (relation type not given)
ATP is linked to adora1b (relation type not given)
adora1b -> gnas/106965147 [GNAS]
Adenosine is linked to adora2aa group (adora2aa, adora2ab, adora2b, 106938470 [ADORA2A]) (relation type not given)
adora2aa group -> gnb5a group
Sodium cation/Calcium cation is linked to p2rx2 group (relation type not given)
ache is linked to chata/106954049 [CHAT] via Choline
chata/106954049 [CHAT] is linked to 106954050 [SLC18A3]/106959808 [SLC18A3] via Acetylcholine
Sodium cation/Calcium cation is linked to chrna3 group (relation type not given)
ATP is linked to slc17a9b/106952610 [SLC17A9] (relation type not given)
Dopamine is linked to drd2a group (drd2a, drd2l, drd3, drd4-rs, drd4b) and slc6a3 (relation type not given)
drd2a group -> gnb5a group
gnb5a group -| adcy5
gnas/106965147 [GNAS] -> adcy5
adcy5 is linked to prkacab group via 3',5'-Cyclic AMP
Dopamine is linked to slc18a2/106953392 [SLC18A1_2] (relation type not given)
agrp -| mc4r
mc4r -> gnas/106965147 [GNAS]
pdyn -> oprd1 group (oprd1, oprd1a, oprk1, oprl1, oprm1)
oprd1 group -> gnb5a group
106938877 [PENK] -> oprd1 group
tac1 -> tacr1a
tacr1a -> gna11b group
Serotonin is linked to htr2b/106938173 [HTR2], htr6/106938992 [HTR7], htr1fa group (htr1fa, htr1b, htr1d, htr5a), htr3b group (htr3b, htr3a, 106937472 [HTR3], 106940639 [HTR3], 106940640 [HTR3], 106949102 [HTR3], 106957594 [HTR3], 106964093 [HTR3]) and slc6a4a/slc6a4b (relation type not given)
htr1fa group -> gnb5a group
htr6/106938992 [HTR7] -> gnas/106965147 [GNAS]
htr2b/106938173 [HTR2] -> gna11b group
tac1 -> tacr2/106964174 [TACR2]
tacr2/106964174 [TACR2] -> gna11b group
prokr2 group (prokr2, tacr3a, 106948225 [TACR3], 106948234 [TACR3]) -> gna11b group
Sodium cation is linked to htr3b group (relation type not given)
Serotonin is linked to slc18a2/106953392 [SLC18A1_2] (relation type not given)

Genes
106954049: choline O-acetyltransferase-like [K00623; EC 2.3.1.6]
chata (106959776): choline O-acetyltransferase [K00623; EC 2.3.1.6]
ache (106946916): acetylcholinesterase [K01049; EC 3.1.1.7]
prkcab (106957043): protein kinase C alpha type isoform X1 [K02677; EC 2.7.11.13]
prkcaa (106957385): protein kinase C alpha type isoform X1 [K02677; EC 2.7.11.13]
106960991: muscarinic acetylcholine receptor M1-like [K04129]
chrm2a (106945207): muscarinic acetylcholine receptor M2-like [K04130]
106956603: muscarinic acetylcholine receptor M4-like [K04130]
106934551: muscarinic acetylcholine receptor M3-like isoform X1 [K04131]
chrm4b (106955220): muscarinic acetylcholine receptor M2-like isoform X1 [K04132]
106964541: muscarinic acetylcholine receptor M4-like isoform X1 [K04132]
106940597: muscarinic acetylcholine receptor M5-like [K04133]
chrm5b (106960735): muscarinic acetylcholine receptor M5 [K04133]
adra1aa (106950431): alpha-1A adrenergic receptor [K04135]
106934711: adrenergic receptor alpha-1B [K04136]
adra1b (106952495): adrenergic receptor alpha-1B [K04136]
adra1d (106948406): adrenergic receptor alpha-1D [K04137]
106947695: adrenergic receptor alpha-2A [K04138]
adra2a (106959093): adrenergic receptor alpha-2A [K04138]
adra2b (106948590): adrenergic receptor alpha-2B [K04139]
106945756: alpha-2 adrenergic receptor [K04140]
106951016: alpha-2Db adrenergic receptor-like [K04140]
adrb1 (106961051): adrenergic receptor beta-1 [K04141]
106940104: beta-2 adrenergic receptor-like [K04142]
drd2a (106959710): dopamine receptor D2 [K04145]
drd2l (106960474): dopamine receptor D2 [K04145]
drd3 (106944641): dopamine receptor D3 [K04146]
drd4-rs (106935070): dopamine receptor D4 [K04147]
drd4b (106949359): dopamine receptor D4 [K04147]
106947968: histamine receptor H1 [K04149]
hrh1 (106961510): histamine receptor H1 [K04149]
htr1fa (106938087): 5-hydroxytryptamine receptor 1F [K04153]
htr1b (106940354): 5-hydroxytryptamine receptor 1B-like [K04153]
htr1d (106945615): 5-hydroxytryptamine receptor 1D-like [K04153]
106938173: 5-hydroxytryptamine receptor 2A-like [K04157]
htr2b (106953773): 5-hydroxytryptamine receptor 2B [K04157]
htr5a (106960098): 5-hydroxytryptamine receptor 5 [K04161]
htr6 (106936003): 5-hydroxytryptamine receptor 6 [K04162]
106938992: 5-hydroxytryptamine receptor 7-like [K04163]
mc4r (106951419): melanocortin 4 receptor [K04202]
oprd1 (106956471): delta-type opioid receptor [K04213]
oprd1a (106964806): delta-type opioid receptor [K04213]
oprk1 (106945094): kappa-type opioid receptor [K04214]
oprk1 (106964957): kappa-type opioid receptor [K04214]
oprm1 (106951004): delta-type opioid receptor-like isoform X1 [K04215]
oprl1 (106952962): nociceptin receptor [K04216]
tacr1a (106937728): tachykinin receptor 1 [K04222]
106964174: tachykinin receptor 2 [K04223]
tacr2 (106965154): tachykinin receptor 2 [K04223]
106948225: tachykinin receptor 3 [K04224]
106948234: tachykinin receptor 3 [K04224]
prokr2 (106949602): tachykinin receptor 3 [K04224]
tacr3a (106949931): tachykinin receptor 3 [K04224]
adora1b (106956282): adenosine receptor A1-like [K04265]
adora2aa (106934412): adenosine receptor A2a [K04266]
106938470: adenosine receptor A2a [K04266]
adora2ab (106948063): adenosine receptor A2a [K04266]
adora2b (106949392): adenosine receptor A2b [K04267]
p2ry2.1 (106940367): P2Y purinoceptor 2 [K04269]
p2ry4 (106940976): P2Y purinoceptor 4 [K04271]
106946926: P2Y purinoceptor 4 [K04271]
p2ry6 (106955688): P2Y purinoceptor 6 [K04272]
p2ry12 (106960844): P2Y purinoceptor 12 [K04298]
106941471: cAMP-dependent protein kinase catalytic subunit alpha-like isoform X1 [K04345; EC 2.7.11.11]
prkacab (106945997): cAMP-dependent protein kinase catalytic subunit alpha [K04345; EC 2.7.11.11]
106946593: cAMP-dependent protein kinase catalytic subunit alpha isoform X1 [K04345; EC 2.7.11.11]
106955448: cAMP-dependent protein kinase catalytic subunit beta-like isoform X1 [K04345; EC 2.7.11.11]
prkacb (106959867): cAMP-dependent protein kinase catalytic subunit beta [K04345; EC 2.7.11.11]
gng12a (106958288): guanine nucleotide-binding protein G(I)/G(S)/G(O) subunit gamma-12-like [K04347]
106962235: guanine nucleotide-binding protein G(I)/G(S)/G(O) subunit gamma-7-like [K04347]
gng12b (106962282): guanine nucleotide-binding protein G(I)/G(S)/G(O) subunit gamma-12-like [K04347]
106939917: guanine nucleotide-binding protein G(o) subunit alpha [K04534]
gnao1b (106949003): guanine nucleotide-binding protein G(o) subunit alpha [K04534]
106936595: guanine nucleotide-binding protein G(I)/G(S)/G(T) subunit beta-1-like [K04536]
gnb1 (106952642): guanine nucleotide-binding protein G(I)/G(S)/G(T) subunit beta-1 [K04536]
gnb2 (106953376): guanine nucleotide-binding protein G(I)/G(S)/G(T) subunit beta-2 [K04537]
106959862: guanine nucleotide-binding protein subunit beta-4 isoform X1 [K04538]
gnb4 (106961796): guanine nucleotide-binding protein subunit beta-4 isoform X1 [K04538]
gnb5a (106947723): guanine nucleotide-binding protein subunit beta-5 [K04539]
gnb5b (106952420): guanine nucleotide-binding protein subunit beta-5 [K04539]
gng3 (106947138): guanine nucleotide-binding protein G(I)/G(S)/G(O) subunit gamma-3 [K04540]
gng4 (106949763): guanine nucleotide-binding protein G(I)/G(S)/G(O) subunit gamma-4 [K04541]
106935377: guanine nucleotide-binding protein G(I)/G(S)/G(O) subunit gamma-5-like [K04542]
106958902: guanine nucleotide-binding protein G(I)/G(S)/G(O) subunit gamma-5-like [K04542]
gng5 (106959873): guanine nucleotide-binding protein G(I)/G(S)/G(O) subunit gamma-5 [K04542]
106960595: guanine nucleotide-binding protein G(I)/G(S)/G(O) subunit gamma-10-like [K04542]
gng7 (106947777): guanine nucleotide-binding protein G(I)/G(S)/G(O) subunit gamma-7 [K04543]
gng8 (106952197): guanine nucleotide-binding protein G(I)/G(S)/G(O) subunit gamma-8 [K04544]
gng10 (106940614): guanine nucleotide-binding protein G(I)/G(S)/G(O) subunit gamma-10 [K04545]
106939862: guanine nucleotide-binding protein G(I)/G(S)/G(O) subunit gamma-13-like [K04547]
gngt1 (106952340): guanine nucleotide-binding protein G(T) subunit gamma-T1 [K04548]
gngt2b (106946733): guanine nucleotide-binding protein G(I)/G(S)/G(O) subunit gamma-T2 [K04549]
106950589: metabotropic glutamate receptor 5 [K04604]
grm5b (106958861): metabotropic glutamate receptor 5 [K04604]
grm2a (106950412): metabotropic glutamate receptor 2 [K04605]
106959008: metabotropic glutamate receptor 2 [K04605]
grm3 (106954904): metabotropic glutamate receptor 3 [K04606]
grm4 (106934894): metabotropic glutamate receptor 4 [K04607]
grm4 (106952242): metabotropic glutamate receptor 4 [K04607]
grm7 (106954144): metabotropic glutamate receptor 7-like [K04609]
106937317: metabotropic glutamate receptor 8 [K04610]
gabbr1a (106950207): gamma-aminobutyric acid type B receptor [K04615]
gabbr2 (106953765): gamma-aminobutyric acid type B receptor [K04615]
gnai3 (106946558): guanine nucleotide-binding protein G(k) subunit alpha-like isoform X1 [K04630]
gnai2b (106949459): guanine nucleotide-binding protein G(i) subunit alpha-2 [K04630]
106950501: guanine nucleotide-binding protein G(i) subunit alpha-2-like isoform X1 [K04630]
gnai1 (106955152): guanine nucleotide-binding protein G(i) subunit alpha-1 [K04630]
106956600: guanine nucleotide-binding protein G(i) subunit alpha-1-like [K04630]
gnas (106952903): guanine nucleotide-binding protein G(s) subunit alpha [K04632]
106965147: guanine nucleotide-binding protein G(s) subunit alpha-like isoform X1 [K04632]
106954508: guanine nucleotide-binding protein subunit alpha-11-like [K04634]
106963571: guanine nucleotide-binding protein G(q) subunit alpha [K04634]
gna11b (106947790): guanine nucleotide-binding protein G(q) subunit alpha-like isoform X1 [K04635]
106955270: guanine nucleotide-binding protein G(q) subunit alpha-like [K04635]
chrna3 (106937773): nicotinic acetylcholine receptor alpha-3 [K04805]
106941279: nicotinic acetylcholine receptor alpha-4 [K04806]
106961695: neuronal acetylcholine receptor subunit alpha-3-like isoform X1 [K04808]
106946609: neuronal acetylcholine receptor subunit alpha-7-like [K04809]
chrna7a (106952192): neuronal acetylcholine receptor subunit alpha-7 [K04809]
chrnb4 (106937776): nicotinic acetylcholine receptor beta-4 [K04815]
106937472: 5-hydroxytryptamine receptor 3A-like [K04819]
106940639: 5-hydroxytryptamine receptor 3A-like [K04819]
106940640: 5-hydroxytryptamine receptor 3E-like [K04819]
htr3b (106946239): 5-hydroxytryptamine receptor 3B [K04819]
htr3a (106946267): 5-hydroxytryptamine receptor 3A-like [K04819]
106949102: zinc-activated ligand-gated ion channel-like [K04819]
106957594: 5-hydroxytryptamine receptor 3A-like [K04819]
106964093: 5-hydroxytryptamine receptor 3A-like isoform X1 [K04819]
106948097: sodium- and chloride-dependent GABA transporter 1-like [K05034]
106961375: sodium- and chloride-dependent GABA transporter 1-like [K05034]
slc6a1b (106961505): sodium- and chloride-dependent GABA transporter 1 [K05034]
slc6a2 (106948462): sodium-dependent noradrenaline transporter-like [K05035]
slc6a3 (106945236): sodium-dependent dopamine transporter [K05036]
slc6a4a (106935091): sodium-dependent serotonin transporter [K05037]
slc6a4b (106937391): sodium-dependent serotonin transporter-like [K05037]
slc6a5 (106953699): sodium- and chloride-dependent glycine transporter 2 isoform X1 [K05038]
slc6a9 (106959634): sodium- and chloride-dependent glycine transporter 1 isoform X1 [K05038]
slc6a11b (106961504): sodium- and chloride-dependent GABA transporter 3 [K05044]
106936245: sodium- and chloride-dependent GABA transporter 2-like [K05045]
106940706: sodium- and chloride-dependent GABA transporter 2-like [K05045]
106959880: sodium- and chloride-dependent GABA transporter 2-like [K05045]
106964594: sodium- and chloride-dependent GABA transporter 2-like [K05045]
106936242: sodium- and chloride-dependent GABA transporter 2-like [K05046]
106953550: sodium- and chloride-dependent GABA transporter 2-like isoform X1 [K05046]
106953552: sodium- and chloride-dependent GABA transporter 2-like [K05046]
106953628: sodium- and chloride-dependent GABA transporter 2-like [K05046]
106958323: sodium- and chloride-dependent GABA transporter 2-like isoform X1 [K05046]
106960938: sodium- and chloride-dependent GABA transporter 2-like [K05046]
106961378: sodium- and chloride-dependent GABA transporter 2-like [K05046]
gabra5 (106938198): gamma-aminobutyric acid receptor subunit alpha-5 [K05175]
gabra6b (106948643): gamma-aminobutyric acid receptor subunit alpha-6 [K05175]
gabra2b (106957943): gamma-aminobutyric acid receptor subunit alpha-2-like isoform X1 [K05175]
gabrb1 (106935483): gamma-aminobutyric acid receptor subunit beta-1-like [K05181]
106946502: gamma-aminobutyric acid receptor subunit beta-3-like isoform X1 [K05181]
106948642: gamma-aminobutyric acid receptor subunit beta-2-like [K05181]
gabrb2a (106955392): gamma-aminobutyric acid receptor subunit beta-2 isoform X1 [K05181]
gabrd (106952645): gamma-aminobutyric acid receptor subunit delta [K05184]
gabrg3 (106938314): gamma-aminobutyric acid receptor subunit gamma [K05186]
106941861: gamma-aminobutyric acid receptor subunit gamma [K05186]
106946501: gamma-aminobutyric acid receptor subunit gamma [K05186]
gabrg2 (106948641): gamma-aminobutyric acid receptor subunit gamma [K05186]
106936437: gamma-aminobutyric acid receptor subunit pi-like [K05189]
106944852: gamma-aminobutyric acid receptor subunit rho-1-like [K05190]
gabrb4 (106949245): gamma-aminobutyric acid receptor subunit theta [K05192]
glra1 (106949801): glycine receptor alpha-1 [K05193]
glra3 (106935306): glycine receptor alpha-3 [K05195]
glrbb (106947124): glycine receptor beta [K05196]
106954493: glycine receptor beta [K05196]
gria2b (106947123): glutamate receptor 2 [K05198]
106954491: glutamate receptor 2 [K05198]
106947084: glutamate receptor 3 isoform X1 [K05199]
106959835: glutamate receptor 4 isoform X1 [K05200]
grik2 (106957039): glutamate receptor, ionotropic kainate 2 [K05202]
grik3 (106948812): glutamate receptor, ionotropic kainate 3 [K05203]
grik4 (106950061): glutamate receptor, ionotropic kainate 4 [K05204]
grin1 (106937144): glutamate receptor ionotropic, NMDA 1 [K05208]
106942797: glutamate receptor ionotropic, NMDA 1 [K05208]
grin2aa (106962928): glutamate receptor ionotropic, NMDA 2A [K05209]
grin2da (106954765): glutamate receptor ionotropic, NMDA 2D-like [K05212]
grin3a (106949410): glutamate receptor ionotropic, NMDA 3A [K05213]
grin3bb (106959782): glutamate receptor ionotropic, NMDA 3B [K05214]
106960665: glutamate receptor ionotropic, NMDA 3B [K05214]
p2rx2 (106944560): P2X purinoceptor 2 [K05216]
106963776: P2X purinoceptor 3-like [K05217]
106934409: P2X purinoceptor 4 [K05218]
p2rx5 (106936214): P2X purinoceptor 5 [K05219]
agrp (106938222): agouti-related protein-like [K05231]
tac1 (106964212): tachykinin 1 [K05239]
106939346: excitatory amino acid transporter 3-like isoform X1 [K05612]
106939347: excitatory amino acid transporter 3-like [K05612]
106939348: excitatory amino acid transporter 3-like [K05612]
slc1a1 (106943088): excitatory amino acid transporter 3 [K05612]
106949119: excitatory amino acid transporter 3-like [K05612]
106957207: excitatory amino acid transporter 3-like [K05612]
106963019: excitatory amino acid transporter 3-like isoform X1 [K05612]
106963020: excitatory amino acid transporter 3-like [K05612]
106963028: excitatory amino acid transporter 3-like [K05612]
slc1a2b (106936419): excitatory amino acid transporter 2 isoform X1 [K05613]
slc1a2a (106951471): excitatory amino acid transporter 2-like [K05613]
slc1a9 (106962429): excitatory amino acid transporter 2-like [K05613]
106942541: excitatory amino acid transporter 1-like [K05614]
106953454: excitatory amino acid transporter 1-like [K05614]
106936268: excitatory amino acid transporter 1-like [K05617]
slc1a6 (106948679): excitatory amino acid transporter 1-like isoform X1 [K05617]
slc1a7a (106935810): excitatory amino acid transporter 5-like [K05618]
106937553: excitatory amino acid transporter 5-like [K05618]
106940046: excitatory amino acid transporter 5-like [K05618]
106940621: excitatory amino acid transporter 5-like isoform X1 [K05618]
slc1a8b (106947769): excitatory amino acid transporter 5-like isoform X1 [K05618]
plcb1 (106946450): 1-phosphatidylinositol 4,5-bisphosphate phosphodiesterase beta-1 [K05858; EC 3.1.4.11]
plcb3 (106947996): 1-phosphatidylinositol 4,5-bisphosphate phosphodiesterase beta-3-like isoform X1 [K05858; EC 3.1.4.11]
plcb2 (106952301): 1-phosphatidylinositol 4,5-bisphosphate phosphodiesterase beta-2 [K05858; EC 3.1.4.11]
plcb4b (106954535): 1-phosphatidylinositol 4,5-bisphosphate phosphodiesterase beta-4 isoform X1 [K05858; EC 3.1.4.11]
plcb1 (106959955): 1-phosphatidylinositol 4,5-bisphosphate phosphodiesterase beta-1-like [K05858; EC 3.1.4.11]
gnb3a (106951139): guanine nucleotide-binding protein G(I)/G(S)/G(T) subunit beta-3 [K07825]
gnb3b (106952234): guanine nucleotide-binding protein G(I)/G(S)/G(T) subunit beta-3-like [K07825]
gng2 (106946967): guanine nucleotide-binding protein G(I)/G(S)/G(O) subunit gamma-2 [K07826]
adcy1 (106948616): adenylate cyclase type 1 isoform X1 [K08041; EC 4.6.1.1]
106949352: adenylate cyclase type 2-like [K08042; EC 4.6.1.1]
adcy2b (106961924): adenylate cyclase type 2 isoform X1 [K08042; EC 4.6.1.1]
adcy3a (106937126): adenylate cyclase type 3 isoform X1 [K08043; EC 4.6.1.1]
adcy3b (106957331): adenylate cyclase type 3-like [K08043; EC 4.6.1.1]
adcy5 (106936277): adenylate cyclase type 5-like isoform X1 [K08045; EC 4.6.1.1]
106938827: adenylate cyclase type 6-like [K08046; EC 4.6.1.1]
106938828: adenylate cyclase type 6-like [K08046; EC 4.6.1.1]
adcy6a (106961467): adenylate cyclase type 6 [K08046; EC 4.6.1.1]
adcy7 (106957719): adenylate cyclase type 2-like isoform X1 [K08047; EC 4.6.1.1]
106949201: adenylate cyclase type 8-like [K08048; EC 4.6.1.1]
106950379: adenylate cyclase type 8-like isoform X1 [K08048; EC 4.6.1.1]
106955875: adenylate cyclase type 8-like isoform X1 [K08048; EC 4.6.1.1]
adcy9b (106942578): adenylate cyclase type 9 isoform X1 [K08049; EC 4.6.1.1]
adcy9a (106945964): adenylate cyclase type 9-like isoform X1 [K08049; EC 4.6.1.1]
106953392: chromaffin granule amine transporter-like [K08155]
slc18a2 (106964380): synaptic vesicular amine transporter [K08155]
106960845: P2Y purinoceptor 13-like [K08388]
106937420: vesicular glutamate transporter 1-like [K12302]
slc17a6b (106947000): vesicular glutamate transporter 2.1 [K12302]
slc17a6a (106947739): vesicular glutamate transporter 2 [K12302]
slc17a8 (106950919): vesicular glutamate transporter 3 [K12302]
slc17a7a (106951626): vesicular glutamate transporter 1-like [K12302]
106952610: solute carrier family 17 member 9-like isoform X1 [K12303]
slc17a9b (106954891): solute carrier family 17 member 9 [K12303]
106936478: high-affinity choline transporter 1-like [K14387]
106940871: high affinity choline transporter 1-like [K14387]
106946202: high affinity choline transporter 1-like [K14387]
106946203: high-affinity choline transporter 1-like [K14387]
106947236: high-affinity choline transporter 1-like [K14387]
106956225: high-affinity choline transporter 1-like isoform X1 [K14387]
106954050: probable vesicular acetylcholine transporter-A [K14636]
106959808: probable vesicular acetylcholine transporter-A [K14636]
106952908: vesicular inhibitory amino acid transporter-like [K15015]
106962632: vesicular inhibitory amino acid transporter-like [K15015]
slc32a1 (106965149): vesicular inhibitory amino acid transporter [K15015]
pdyn (106960229): proenkephalin-B-like [K15840]
106938877: proenkephalin-A-like [K18832]
106939953: protein kinase C beta type isoform X1 [K19662; EC 2.7.11.13]
prkcbb (106947619): protein kinase C beta type isoform X1 [K19662; EC 2.7.11.13]
prkcg (106938420): protein kinase C gamma type-like isoform X1 [K19663; EC 2.7.11.13]

The pathway described above: Neuroactive ligand signaling - Poecilia latipinna (sailfin molly)
KEGG pathway plai04082
Class: Environmental Information Processing > Signaling molecules and interaction
